Organism: Advenella incenata. Proteins placed by automatic annotation (unreviewed entries).

Sub-pathway: D-glyceraldehyde 3-phosphate and glycerone phosphate from D-glucose
Step 2 of 4: glucose-6-phosphate isomerase (EC 5.3.1.9). Genes: pgi (EV681_0884, A0A4Q7VRN5)
  alpha-D-glucose 6-phosphate = beta-D-fructose 6-phosphate [RHEA:11816]
Step 4 of 4: fructose-bisphosphate aldolase (EC 4.1.2.13). Genes: EV681_3786 (A0A4Q7V8I9), EV681_1392 (A0A4Q7VSS4)
  beta-D-fructose 1,6-bisphosphate = D-glyceraldehyde 3-phosphate + dihydroxyacetone phosphate [RHEA:14729]

Sub-pathway: D-glyceraldehyde 3-phosphate from glycerone phosphate
Step 1 of 1: triose-phosphate isomerase (EC 5.3.1.1). Genes: tpiA (EV681_1715, A0A4Q7VTR1)
  D-glyceraldehyde 3-phosphate = dihydroxyacetone phosphate [RHEA:18585]

Sub-pathway: pyruvate from D-glyceraldehyde 3-phosphate
Step 2 of 5: phosphoglycerate kinase (EC 2.7.2.3). Genes: pgk (EV681_1387, A0A4Q7VSR0)
  (2R)-3-phosphoglycerate + ATP = (2R)-3-phospho-glyceroyl phosphate + ADP [RHEA:14801]
Step 3 of 5: phosphoglycerate mutase (2,3-diphosphoglycerate-dependent) (EC 5.4.2.11); phosphoglycerate mutase (2,3-diphosphoglycerate-independent) (EC 5.4.2.12). Genes: gpmA (EV681_0936, A0A4Q7VS51)
  (2R)-2-phosphoglycerate = (2R)-3-phosphoglycerate [RHEA:15901]
Step 4 of 5: phosphopyruvate hydratase (EC 4.2.1.11). Genes: eno (EV681_3820, A0A4Q7VDM1)
  (2R)-2-phosphoglycerate = phosphoenolpyruvate + H2O [RHEA:10164]
Step 5 of 5: pyruvate kinase (EC 2.7.1.40). Genes: EV681_1517 (A0A4V2FTW7)
  pyruvate + ATP = phosphoenolpyruvate + ADP + H(+) [RHEA:18157]

Pathway: glycolysis (carbohydrate degradation) in Advenella incenata.
